Type IV secretion system in Veillonella parvula DSM 2008

Genome GCF_000024945.1 (Negativicutes); 2 of 18 orthologous groups present.

- VirD4, Type IV secretion/DNA transfer system ATPase VirD4/TraG/TraD (COG3505): VPAR_RS02240 (WP_231968146.1, 652 aa)
- TraF, Type IV secretion/DNA transfer system protease TraF (COG4959): VPAR_RS02800 (WP_012864081.1, 194 aa)
Not found in this genome: VirB1 (COG6031), VirB2 (COG3838), VirB3 (COG3702), VirB4 (COG3451), VirB5 (COG6032), VirB6 (COG3704), VirB7 (COG6033), VirB8 (COG3736), VirB9 (COG3504), VirB10 (COG2948), VirB11 (COG0630), VirD2 (COG3843), VirJ (COG3946), TrbD (COG5268), TrbF (COG3701), TrbL (COG3846)
